Organism: Cucumis sativus
Source: MapMan bin assignment (MapMan store resource 536)

Genes assigned to this bin (1):
- yp_004849329.1

MapMan bin: Cellular respiration > oxidative phosphorylation > cytochrome c > CCM cytochrome c maturation system (system I) > CcmABC complex > integral membrane component CcmB
Identifier: 2.4.4.2.1.2
Parent bin: Cellular respiration > oxidative phosphorylation > cytochrome c > CCM cytochrome c maturation system (system I) > CcmABC complex
